NF-kappa B signaling pathway - Rhinopithecus roxellana (golden snub-nosed monkey)
KEGG pathway rro04064
Organism: Rhinopithecus roxellana (golden snub-nosed monkey) (Eukaryotes > Animals > Mammals > Primates)
Derived from the reference map by orthology, which does not show that the pathway is active here.
Class: Environmental Information Processing > Signal transduction

## Interactions and regulation (reference wiring, genes placed by orthology)
  Key: -> activation, -| inhibition, => induced expression, =| repressed expression, --- binding, -+- dissociation, ..> indirect effect, -/- lost interaction, ... state change.
  104681408 [TRBV]/104681410 [TRBV] --- 104661474 [ZAP70]
  104661474 [ZAP70] -> LAT (phosphorylation)
  LAT -> PLCG1
  PRKCQ -> CARD10/CARD11/CARD14 (phosphorylation)
  IL1B -> IL1R1
  IL1R1 -> the complex of IRAK1/IRAK4 + MYD88 + TRAF6
  the complex of IRAK1/IRAK4 + MYD88 + TRAF6 -> the complex of TAB1 group (TAB1, TAB2, TAB3, 115899261 [MAP3K7IP2]) + MAP3K7
  104664696 [IGH]/104674294 [IGH]/104677074 [IGH] --- SYK
  SYK -> BTK (phosphorylation)
  the complex of BTK + BLNK -> PLCG2
  PRKCB -> CARD10/CARD11/CARD14 (phosphorylation)
  TNF -> TNFRSF1A
  TNFRSF1A -> the complex of TRAF2/TRAF5 + RIPK1 + TRADD
  the complex of TRAF2/TRAF5 + RIPK1 + TRADD -> the complex of TAB1 group + MAP3K7
  EDAR --- EDARADD
  EDARADD --- TRAF6
  TRAF6 -> the complex of TAB1 group + MAP3K7
  EDA2R --- the complex of TRAF3 + TRAF6
  the complex of TRAF3 + TRAF6 -> the complex of TAB1 group + MAP3K7
  BIRC3/BIRC2 ubiquitinates RIPK1
  CYLD -| TRAF6
  MAP3K7 -> IKBKB (phosphorylation)
  IKBKB phosphorylates NFKBIA
  NFKBIA -+- the complex of NFKB1 + RELA
  the complex of NFKB1 + RELA => BIRC3/BIRC2; XIAP; BCL2L1; BCL2; GADD45G/GADD45A/GADD45B; TRAF1/TRAF2; BCL2A1; NFKB2; CXCL8; IL1B; TNF; TNFAIP3; NFKBIA; PTGS2; 104664204 [CCL4] group (104664204 [CCL4], 104678511 [CCL4], 115894851 [CCL4], 115894914 [CCL4]); CXCL1 group (CXCL1, 104654807 [CXCL1_2_3], 104658882 [CXCL1_2_3], 104658884 [CXCL1_2_3]); VCAM1
  NFKB1 => CFLAR
  CD14 -> TLR4
  TLR4 -> the complex of TIRAP + MYD88; the complex of TICAM2 + TICAM1
  the complex of TICAM2 + TICAM1 -> the complex of RIPK1 + TRAF6
  the complex of RIPK1 + TRAF6 -> the complex of TAB1 group + MAP3K7
  the complex of TIRAP + MYD88 -> the complex of IRAK1/IRAK4 + TRAF6
  the complex of IRAK1/IRAK4 + TRAF6 -> the complex of TAB1 group + MAP3K7
  TRIM25 ubiquitinates RIGI
  RIGI -> TRAF2/TRAF6
  TRAF2/TRAF6 -> the complex of TAB1 group + MAP3K7
  PPP1R13L -| RELA
  CD40LG -> CD40
  CD40 --- TRAF6; the complex of TRAF2 + TRAF3
  the complex of TRAF2 + TRAF3 -> MAP3K14
  MAP3K14 -> CHUK (phosphorylation)
  CHUK -> NFKB2 (phosphorylation)
  BIRC3/BIRC2 ubiquitinates TRAF3
  CSNK2A1/CSNK2A2/CSNK2B phosphorylates NFKBIA
  NFKBIA -+- the complex of NFKB1 + RELA
  the complex of NFKB1 + RELA => BCL2L1; BCL2A1
  NFKBIA -+- the complex of NFKB1 + RELA
  the complex of NFKB1 + RELA => PLAU; BCL2L1
  TNFSF11 -> TNFRSF11A
  TNFRSF11A --- the complex of TRAF6 + TRAF2
  the complex of TRAF6 + TRAF2 -> MAP3K14; the complex of TAB1 group + MAP3K7
  the complex of LTA + LTB -> LTBR
  LTBR --- the complex of TRAF2 + TRAF5; the complex of TRAF2 + TRAF3
  the complex of TRAF2 + TRAF5 -> MAP3K14
  MAP3K14 -> the complex of TAB1 group + MAP3K7
  the complex of TRAF2 + TRAF3 -> MAP3K14
  TNFSF14 -> LTBR
  TNFSF13B -> TNFRSF13C
  TNFRSF13C --- the complex of TRAF2 + TRAF3
  the complex of TRAF2 + TRAF3 -> MAP3K14; BTK
  BTK -> the complex of IKBKG + CHUK + IKBKB
  EDA2R --- the complex of TRAF3 + TRAF6
  the complex of TRAF3 + TRAF6 -> MAP3K14
  the complex of RELB + NFKB2 => CCL13; CCL19; CCL21; CXCL12; TNFSF13B; ICAM1

## Genes
  PLCG1 (104672220): 1-phosphatidylinositol 4,5-bisphosphate phosphodiesterase gamma-1 isoform X1 [K01116; EC 3.1.4.11]
  PLAU (104669975): urokinase-type plasminogen activator isoform X1 [K01348; EC 3.4.21.73]
  BCL2 (104682248): apoptosis regulator Bcl-2 isoform X1 [K02161]
  BCL2A1 (104678095): hematopoietic Bcl-2-related protein A1 [K02162]
  NFKB1 (104662315): nuclear factor NF-kappa-B p105 subunit isoform X1 [K02580]
  RIPK1 (104661228): receptor-interacting serine/threonine-protein kinase 1 isoform X1 [K02861; EC 2.7.11.1]
  CSNK2A1 (104660810): casein kinase II subunit alpha isoform X1 [K03097; EC 2.7.11.1]
  CSNK2A2 (104664070): casein kinase II subunit alpha' isoform X3 [K03097; EC 2.7.11.1]
  CSNK2B (104661923): casein kinase II subunit beta isoform X1 [K03115]
  TNF (104661913): tumor necrosis factor isoform X1 [K03156]
  LTB (104661914): LOW QUALITY PROTEIN: lymphotoxin-beta [K03157]
  TNFRSF1A (104680127): tumor necrosis factor receptor superfamily member 1A [K03158]
  LTBR (104680124): tumor necrosis factor receptor superfamily member 3 isoform X1 [K03159]
  CD40 (104678812): tumor necrosis factor receptor superfamily member 5 isoform X1 [K03160]
  CD40LG (104682444): CD40 ligand [K03161]
  TRADD (104655653): tumor necrosis factor receptor type 1-associated DEATH domain protein isoform X2 [K03171]
  TRAF1 (104669131): TNF receptor-associated factor 1 isoform X1 [K03172]
  TRAF2 (104669650): TNF receptor-associated factor 2 isoform X2 [K03173; EC 2.3.2.27]
  TRAF3 (104654431): TNF receptor-associated factor 3 isoform X1 [K03174]
  TRAF6 (104658364): LOW QUALITY PROTEIN: TNF receptor-associated factor 6 [K03175; EC 2.3.2.27]
  IL1R1 (104680311): interleukin-1 receptor type 1 isoform X1 [K04386]
  CD14 (104681766): monocyte differentiation antigen CD14 [K04391]
  GADD45G (104656307): growth arrest and DNA damage-inducible protein GADD45 gamma [K04402]
  GADD45A (104657306): growth arrest and DNA damage-inducible protein GADD45 alpha [K04402]
  GADD45B (104671382): growth arrest and DNA damage-inducible protein GADD45 beta [K04402]
  TAB1 (104682560): TGF-beta-activated kinase 1 and MAP3K7-binding protein 1 isoform X1 [K04403]
  TAB2 (104676257): TGF-beta-activated kinase 1 and MAP3K7-binding protein 2 [K04404]
  115899261: TAK1-binding protein 2 [K04404]
  MAP3K7 (104657888): mitogen-activated protein kinase kinase kinase 7 isoform X1 [K04427; EC 2.7.11.25]
  MAP3K14 (104678377): mitogen-activated protein kinase kinase kinase 14 [K04466; EC 2.7.11.25]
  CHUK (104656469): inhibitor of nuclear factor kappa-B kinase subunit alpha isoform X1 [K04467; EC 2.7.11.10]
  NFKB2 (104656517): nuclear factor NF-kappa-B p100 subunit isoform X3 [K04469]
  IL1B (104672547): interleukin-1 beta [K04519]
  BCL2L1 (104653720): bcl-2-like protein 1 isoform X1 [K04570]
  CFLAR (104671861): CASP8 and FADD-like apoptosis regulator isoform X1 [K04724]
  XIAP (104655196): E3 ubiquitin-protein ligase XIAP [K04725; EC 2.3.2.27]
  ATM (104660482): serine-protein kinase ATM isoform X1 [K04728; EC 2.7.11.1]
  MYD88 (104657448): myeloid differentiation primary response protein MyD88 isoform X1 [K04729]
  IRAK1 (104662981): interleukin-1 receptor-associated kinase 1 isoform X1 [K04730; EC 2.7.11.1]
  IRAK4 (104677388): interleukin-1 receptor-associated kinase 4 isoform X1 [K04733; EC 2.7.11.1]
  NFKBIA (104679802): NF-kappa-B inhibitor alpha [K04734]
  RELA (104664815): transcription factor p65 [K04735]
  TNFRSF11A (104682263): tumor necrosis factor receptor superfamily member 11A [K05147]
  TNFRSF13C (104671056): tumor necrosis factor receptor superfamily member 13C isoform X1 [K05151]
  EDAR (104666679): tumor necrosis factor receptor superfamily member EDAR isoform X2 [K05162]
  EDA2R (104667904): tumor necrosis factor receptor superfamily member 27 isoform X1 [K05163]
  LBP (104655825): lipopolysaccharide-binding protein isoform X2 [K05399]
  LY96 (104664488): lymphocyte antigen 96 [K05400]
  TIRAP (104653954): toll/interleukin-1 receptor domain-containing adapter protein isoform X1 [K05403]
  TICAM2 (104657182): TIR domain-containing adapter molecule 2 [K05409]
  LTA (104661912): lymphotoxin-alpha [K05468]
  TNFSF11 (104671084): tumor necrosis factor ligand superfamily member 11 isoform X1 [K05473]
  TNFSF13B (104679248): tumor necrosis factor ligand superfamily member 13B [K05476]
  TNFSF14 (104665362): tumor necrosis factor ligand superfamily member 14 isoform X1 [K05477]
  104654807: C-X-C motif chemokine 1/2/3 [K05505]
  CXCL1 (104658876): growth-regulated alpha protein [K05505]
  104658882: C-X-C motif chemokine 1/2/3 [K05505]
  104658884: C-X-C motif chemokine 1/2/3 [K05505]
  CCL19 (104680018): C-C motif chemokine 19 [K05512]
  TICAM1 (104665406): TIR domain-containing adapter molecule 1 [K05842]
  LYN (104661780): tyrosine-protein kinase Lyn isoform X1 [K05854; EC 2.7.10.2]
  SYK (104662008): tyrosine-protein kinase SYK isoform X1 [K05855; EC 2.7.10.2]
  LCK (104654761): tyrosine-protein kinase Lck isoform X2 [K05856; EC 2.7.10.2]
  PLCG2 (104671624): 1-phosphatidylinositol 4,5-bisphosphate phosphodiesterase gamma-2 [K05859; EC 3.1.4.11]
  ICAM1 (104670485): intercellular adhesion molecule 1 [K06490]
  VCAM1 (104673258): vascular cell adhesion protein 1 [K06527]
  104664696: immunoglobulin heavy chain [K06856]
  104674294: immunoglobulin heavy chain [K06856]
  104677074: immunoglobulin heavy chain [K06856]
  IKBKB (104666046): inhibitor of nuclear factor kappa-B kinase subunit beta isoform X2 [K07209; EC 2.7.11.10]
  IKBKG (104667046): NF-kappa-B essential modulator isoform X1 [K07210]
  104661474: tyrosine-protein kinase ZAP-70 [K07360; EC 2.7.10.2]
  LAT (104682138): linker for activation of T-cells family member 1 isoform X1 [K07362]
  CARD11 (104664968): caspase recruitment domain-containing protein 11 [K07367]
  BCL10 (104677508): B-cell CLL/lymphoma 10 [K07368]
  MALT1 (104671258): mucosa-associated lymphoid tissue lymphoma translocation protein 1 [K07369; EC 3.4.22.-]
  BTK (104659579): tyrosine-protein kinase BTK isoform X1 [K07370; EC 2.7.10.2]
  BLNK (104682830): B-cell linker protein isoform X1 [K07371]
  CYLD (104655357): ubiquitin carboxyl-terminal hydrolase CYLD isoform X1 [K08601; EC 3.4.19.12]
  RELB (104673504): transcription factor RelB isoform X1 [K09253]
  TRAF5 (104669508): TNF receptor-associated factor 5 [K09849]
  CXCL8 (104658873): LOW QUALITY PROTEIN: interleukin-8 [K10030]
  CXCL12 (104664320): stromal cell-derived factor 1 isoform X1 [K10031]
  PIDD1 (104681912): leucine-rich repeats and death domain-containing protein [K10130]
  TLR4 (104658520): toll-like receptor 4 isoform X2 [K10160]
  UBE2I (104681501): ubiquitin-conjugating enzyme E2 I [K10577]
  TRIM25 (104675987): E3 ubiquitin/ISG15 ligase TRIM25 [K10652; EC 2.3.2.27]
  104681408: T-cell receptor beta chain V region [K10785]
  104681410: T-cell receptor beta chain V region [K10785]
  TNFAIP3 (104675026): tumor necrosis factor alpha-induced protein 3 [K11859; EC 3.4.19.12]
  PTGS2 (104664377): prostaglandin G/H synthase 2 [K11987; EC 1.14.99.1]
  RIGI (104655060): probable ATP-dependent RNA helicase DDX58 [K12646; EC 5.6.2.6]
  TAB3 (104658207): TAK1-binding protein 3 [K12793]
  104664204: C-C motif chemokine 4 [K12964]
  104678511: C-C motif chemokine 4 [K12964]
  115894851: C-C motif chemokine 4 [K12964]
  115894914: C-C motif chemokine 4 [K12964]
  BIRC3 (104674657): baculoviral IAP repeat-containing protein 3 [K16060]
  BIRC2 (104674658): baculoviral IAP repeat-containing protein 2 isoform X2 [K16060]
  CCL21 (104680019): C-C motif chemokine 21 [K16062]
  PIAS4 (104665429): E3 SUMO-protein ligase PIAS4 isoform X1 [K16065; EC 2.3.2.27]
  ERC1 (104662530): ELKS/RAB6-interacting/CAST family member 1 [K16072]
  CCL13 (104675109): C-C motif chemokine 13 [K16595]
  PRKCQ (104664850): protein kinase C theta type isoform X1 [K18052; EC 2.7.11.13]
  PRKCB (104665907): protein kinase C beta type isoform X1 [K19662; EC 2.7.11.13]
  CARD10 (104682509): caspase recruitment domain-containing protein 10 [K20912]
  CARD14 (104675246): caspase recruitment domain-containing protein 14 [K20913]
  EDARADD (104679183): ectodysplasin-A receptor-associated adapter protein [K23324]
  PARP1 (104677055): poly [ADP-ribose] polymerase 1 [K24070; EC 2.4.2.30]
  PPP1R13L (104673499): RelA-associated inhibitor [K27356]
